MapMan bin: Protein biosynthesis > ribosome biogenesis > small ribosomal subunit (SSU) > SSU processome > pre-40S ribosomal subunit nuclear assembly > UtpC module > assembly factor (RRP7)
Species: Tarenaya hassleriana
Database: MapMan bin assignment (PLAZA 5.0)
Identifier: 17.1.3.2.1.4.2
Parent bin: Protein biosynthesis > ribosome biogenesis > small ribosomal subunit (SSU) > SSU processome > pre-40S ribosomal subunit nuclear assembly > UtpC module

Genes assigned to this bin (1):
- THA.LOC104805544
